# Valine, leucine and isoleucine biosynthesis - Rhodoferax sediminis CHu59-6-5
KEGG pathway rhf00290
Organism: Rhodoferax sediminis CHu59-6-5 (Prokaryotes > Bacteria > Betaproteobacteria > Rhodoferax)
Genes are placed on KEGG's reference pathway by orthology. The organism may not use every step.
Class: Metabolism > Amino acid metabolism

Valine/isoleucine biosynthesis, pyruvate => valine / 2-oxobutanoate => isoleucine (module M00019, complete in this genome):
1. Pyruvate => (S)-2-Acetolactate. (S)-2-Acetolactate + CO2 <=> 2 Pyruvate (R00226, EC 2.2.1.6). Catalysed by acetolactate synthase I/II/III large subunit: EUB48_09730, EUB48_12220; acetolactate synthase I/III small subunit: ilvN (EUB48_09735).
2. (S)-2-Acetolactate <=> 3-Hydroxy-3-methyl-2-oxobutanoic acid (R05071, EC 1.1.1.86). Catalysed by ketol-acid reductoisomerase: ilvC (EUB48_09740).
3. 3-Hydroxy-3-methyl-2-oxobutanoic acid <=> (R)-2,3-Dihydroxy-3-methylbutanoate. (R)-2,3-Dihydroxy-3-methylbutanoate + NADP+ <=> 3-Hydroxy-3-methyl-2-oxobutanoic acid + NADPH + H+ (R04440, EC 1.1.1.86). Catalysed by ketol-acid reductoisomerase: ilvC.
* Alternative to steps 2-3: (S)-2-Acetolactate => (R)-2,3-Dihydroxy-3-methylbutanoate. (R)-2,3-Dihydroxy-3-methylbutanoate + NADP+ <=> (S)-2-Acetolactate + NADPH + H+ (R04439, EC 1.1.1.86). Catalysed by ketol-acid reductoisomerase: ilvC.
4. (R)-2,3-Dihydroxy-3-methylbutanoate => 3-Methyl-2-oxobutanoic acid. (R)-2,3-Dihydroxy-3-methylbutanoate <=> 3-Methyl-2-oxobutanoic acid + H2O (R04441, EC 4.2.1.9). Catalysed by dihydroxy-acid dehydratase: ilvD (EUB48_08410).
5. 3-Methyl-2-oxobutanoic acid => L-Valine. L-Valine + 2-Oxoglutarate <=> 3-Methyl-2-oxobutanoic acid + L-Glutamate (R01214, EC 2.6.1.42). Catalysed by branched-chain amino acid aminotransferase: EUB48_20480.
6. New starting compound: 2-Oxobutanoate => (S)-2-Aceto-2-hydroxybutanoate. Pyruvate + 2-Oxobutanoate <=> (S)-2-Aceto-2-hydroxybutanoate + CO2 (R08648, EC 2.2.1.6). Catalysed by acetolactate synthase I/II/III large subunit: EUB48_09730, EUB48_12220; acetolactate synthase I/III small subunit: ilvN.
7. (S)-2-Aceto-2-hydroxybutanoate <=> (R)-3-Hydroxy-3-methyl-2-oxopentanoate (R05069, EC 1.1.1.86). Catalysed by ketol-acid reductoisomerase: ilvC.
8. (R)-3-Hydroxy-3-methyl-2-oxopentanoate <=> (R)-2,3-Dihydroxy-3-methylpentanoate. (R)-2,3-Dihydroxy-3-methylpentanoate + NADP+ <=> (R)-3-Hydroxy-3-methyl-2-oxopentanoate + NADPH + H+ (R05068, EC 1.1.1.86). Catalysed by ketol-acid reductoisomerase: ilvC.
9. (R)-2,3-Dihydroxy-3-methylpentanoate => (S)-3-Methyl-2-oxopentanoic acid. (R)-2,3-Dihydroxy-3-methylpentanoate <=> (S)-3-Methyl-2-oxopentanoic acid + H2O (R05070, EC 4.2.1.9). Catalysed by dihydroxy-acid dehydratase: ilvD.
10. (S)-3-Methyl-2-oxopentanoic acid => L-Isoleucine. L-Isoleucine + 2-Oxoglutarate <=> (S)-3-Methyl-2-oxopentanoic acid + L-Glutamate (R02199, EC 2.6.1.42). Catalysed by branched-chain amino acid aminotransferase: EUB48_20480.

Leucine biosynthesis, 2-oxoisovalerate => 2-oxoisocaproate (module M00432, complete in this genome):
1. 3-Methyl-2-oxobutanoic acid + Acetyl-CoA => alpha-Isopropylmalate. alpha-Isopropylmalate + CoA <=> Acetyl-CoA + 3-Methyl-2-oxobutanoic acid + H2O (R01213, EC 2.3.3.13). Catalysed by 2-isopropylmalate synthase: leuA (EUB48_09750), EUB48_09755.
2. alpha-Isopropylmalate <=> (2R,3S)-3-Isopropylmalate. alpha-Isopropylmalate <=> 2-Isopropylmaleate + H2O (R03968, EC 4.2.1.33). Catalysed by 3-isopropylmalate/(R)-2-methylmalate dehydratase large subunit: leuC (EUB48_17335); 3-isopropylmalate/(R)-2-methylmalate dehydratase small subunit: leuD (EUB48_06535), leuD (EUB48_17340). Then: (2R,3S)-3-Isopropylmalate <=> 2-Isopropylmaleate + H2O (R04001, EC 4.2.1.33). Catalysed by 3-isopropylmalate/(R)-2-methylmalate dehydratase large subunit: leuC; 3-isopropylmalate/(R)-2-methylmalate dehydratase small subunit: leuD.
3. (2R,3S)-3-Isopropylmalate => 4-Methyl-2-oxopentanoate. (2R,3S)-3-Isopropylmalate + NAD+ <=> (2S)-2-Isopropyl-3-oxosuccinate + NADH + H+ (R04426, EC 1.1.1.85). Catalysed by 3-isopropylmalate dehydrogenase: leuB (EUB48_17345). Then: 4-Methyl-2-oxopentanoate + CO2 <=> (2S)-2-Isopropyl-3-oxosuccinate (R01652). Non-enzymatic.

Isoleucine biosynthesis, pyruvate => 2-oxobutanoate (module M00535, partly present):
1. Pyruvate => (R)-2-Methylmalate. Reaction R07399. No gene is listed for this step.
2. (R)-2-Methylmalate => 2-Methylmaleate. (R)-2-Methylmalate <=> 2-Methylmaleate + H2O (R03896, EC 4.2.1.35). Catalysed by 3-isopropylmalate/(R)-2-methylmalate dehydratase large subunit: leuC; 3-isopropylmalate/(R)-2-methylmalate dehydratase small subunit: leuD.
3. 2-Methylmaleate => D-erythro-3-Methylmalate. 2-Methylmaleate + H2O <=> D-erythro-3-Methylmalate (R03898, EC 4.2.1.35). Catalysed by 3-isopropylmalate/(R)-2-methylmalate dehydratase large subunit: leuC; 3-isopropylmalate/(R)-2-methylmalate dehydratase small subunit: leuD.
4. D-erythro-3-Methylmalate => 2-Oxobutanoate. 2-Oxobutanoate + CO2 + NADH + H+ <=> D-erythro-3-Methylmalate + NAD+ (R00994, EC 1.1.1.85). Catalysed by 3-isopropylmalate dehydrogenase: leuB.

Further reactions:
* L-Threonine => 2-Oxobutanoate. L-Threonine <=> 2-Oxobutanoate + Ammonia (R00996, EC 4.3.1.19). Catalysed by threonine dehydratase: EUB48_01795, ilvA (EUB48_02815), EUB48_05055, EUB48_20785.
* 3-Methyl-2-oxobutanoic acid <=> L-Valine. L-Valine + Pyruvate <=> 3-Methyl-2-oxobutanoic acid + L-Alanine (R01215, EC 2.6.1.66). Catalysed by alanine-synthesizing transaminase: EUB48_12310.
* L-Leucine <=> 4-Methyl-2-oxopentanoate. L-Leucine + 2-Oxoglutarate <=> 4-Methyl-2-oxopentanoate + L-Glutamate (R01090, EC 2.6.1.42). Catalysed by branched-chain amino acid aminotransferase: EUB48_20480.

Modules complete in this genome:
* Valine/isoleucine biosynthesis, pyruvate => valine / 2-oxobutanoate => isoleucine (M00019)
* Isoleucine biosynthesis, threonine => 2-oxobutanoate => isoleucine (M00570)
* Leucine biosynthesis, 2-oxoisovalerate => 2-oxoisocaproate (M00432)
